Organism: Oropetium thomaeum
Source: MapMan bin assignment (PLAZA 5.0)

Subgroup 1 (2):
Ot_Chr2_gn32603, Ot_Chr5_g03748

Trans-long-chain prenyl (2):
Ot_Chr1_g14296, Ot_Chr9_gn39535

MapMan bin: Coenzyme metabolism > prenylquinone biosynthesis > solanesyl diphosphate synthase activities
Identifier: 7.8.2
Parent bin: Coenzyme metabolism > prenylquinone biosynthesis
Child terms with annotated genes: Coenzyme metabolism > prenylquinone biosynthesis > solanesyl diphosphate synthase activities > solanesyl diphosphate synthase (SPS1/2) (2); Coenzyme metabolism > prenylquinone biosynthesis > solanesyl diphosphate synthase activities > trans-long-chain prenyl diphosphate synthase (PPPS) (2)
